One subsystem of Gut microbiome atlas model msp_0850, a genome-scale metabolic model of unclassified Clostridiales 5 (metagenomic species pangenome msp_0850): 4 reactions.
The model file names no subsystems; reactions are grouped by the subsystem or pathway that their identifiers have in BiGG, VMH, KEGG or MetaCyc, so a group may be only a fragment of its pathway.

1. L-Leucine:2-oxoglutarate aminotransferase, EC 2.6.1.42, 2.6.1.6, 2.6.1.67
   2-Oxoglutarate + L-Leucine <-> L-Glutamate + 4MOP  (cytosol)

2. L-Valine:2-oxoglutarate aminotransferase, EC 2.6.1.42, 2.6.1.6
   2-Oxoglutarate + L-Valine <-> L-Glutamate + 3-Methyl-2-oxobutanoate  (cytosol)

3. L-Isoleucine:2-oxoglutarate aminotransferase, EC 2.6.1.42
   2-Oxoglutarate + L-Isoleucine <-> L-Glutamate + 3MOP  (cytosol)

4. (S)-3-Hydroxy-3-methylglutaryl-CoA hydro-lyase, EC 4.2.1.18
   HMG-CoA <-> H2O + 3-Methylglutaconyl-CoA  (cytosol)

Subsystem: Valine, leucine and isoleucine degradation